ATP biosynthesis

Organism: Manihot esculenta
Source: CassavaCyc enzyme list, placed on PMN pathways by enzyme name (computationally predicted pathway/genome database)

Reactions in order:
1. ADP [in] + phosphate [in] + 4 H+ [out] <=> ATP [in] + H2O [in] + 3 H+ [in] (EC 7.1.2.2; ATPSYN-RXN; location: inner membrane (sensu Gram-negative Bacteria))
   enzyme: ATP synthase, encoded by Manes.10G045500, Manes.02G188100, Manes.08G064200, Manes.02G196400, Manes.11G098900, Manes.16G007000, Manes.05G195000, Manes.03G135400, Manes.06G062900, Manes.06G084900, Manes.01G148200, Manes.14G008200, Manes.09G068812, Manes.06G177500, Manes.14G085400, Manes.07G050600, Manes.14G110100, Manes.07G088000, Manes.07G101100, Manes.09G128600, Manes.02G106800, Manes.15G065300, Manes.15G071200

Genes (23): Manes.10G045500, Manes.02G188100, Manes.08G064200, Manes.02G196400, Manes.11G098900, Manes.16G007000, Manes.05G195000, Manes.03G135400, Manes.06G062900, Manes.06G084900, Manes.01G148200, Manes.14G008200, Manes.09G068812, Manes.06G177500, Manes.14G085400, Manes.07G050600, Manes.14G110100, Manes.07G088000, Manes.07G101100, Manes.09G128600, Manes.02G106800, Manes.15G065300, Manes.15G071200

Identifier: PWY-7980
Pathway class: Generation of Precursor Metabolites and Energy
Linked pathways: ATP -> adenosine deoxyribonucleotides de novo biosynthesis II; ADP -> adenosine ribonucleotides de novo biosynthesis
Evidence in the reference record: experimental
